# Mismatch repair - Pseudooceanicola spongiae
KEGG pathway pshq03430
Organism: Pseudooceanicola spongiae (Prokaryotes > Bacteria > Alphaproteobacteria > Pseudooceanicola)
The steps and any description are KEGG's general ones. This genome's genes are matched to them by orthology.
Class: Genetic Information Processing > Replication and repair

[Genes]
* mutS (F3W81_15170): DNA mismatch repair protein MutS [K03555]
* mutL (F3W81_13170): DNA mismatch repair endonuclease MutL [K03572]
* F3W81_07705: AAA family ATPase [K03657; EC 5.6.2.4]
* F3W81_09720: exodeoxyribonuclease VII large subunit [K03601; EC 3.1.11.6]
* F3W81_15790: exodeoxyribonuclease VII small subunit [K03602; EC 3.1.11.6]
* recJ (F3W81_07810): single-stranded-DNA-specific exonuclease RecJ [K07462; EC 3.1.-.-]
* ssb (F3W81_05285): single-stranded DNA-binding protein [K03111]
* dnaE (F3W81_20445): DNA polymerase III subunit alpha [K02337; EC 2.7.7.7]
* F3W81_14395: DNA polymerase III subunit beta [K02338; EC 2.7.7.7]
* F3W81_17250: DNA polymerase III subunit gamma/tau [K02343; EC 2.7.7.7]
* F3W81_16030: DNA polymerase III subunit delta [K02340; EC 2.7.7.7]
* F3W81_18500: DNA polymerase III subunit delta' [K02341; EC 2.7.7.7]
* F3W81_14885: hypothetical protein [K02342; EC 2.7.7.7]
* dnaQ (F3W81_15090): DNA polymerase III subunit epsilon [K02342; EC 2.7.7.7]
* F3W81_04985: DNA polymerase III subunit chi [K02339; EC 2.7.7.7]
* ligA (F3W81_05175): NAD-dependent DNA ligase LigA [K01972; EC 6.5.1.2]
